Pathway: Histidine metabolism - Mycolicibacterium parafortuitum
KEGG pathway mpat00340
Organism: Mycolicibacterium parafortuitum (Prokaryotes > Bacteria > Actinomycetota > Mycolicibacterium)
Derived from the reference map by orthology, which does not show that the pathway is active here.
Only part of this genome's gene assignments is listed here.
Class: Metabolism > Amino acid metabolism

Histidine biosynthesis, PRPP => histidine (module M00026, complete in this genome)
1) 5-Phospho-alpha-D-ribose 1-diphosphate <=> 1-(5-Phospho-D-ribosyl)-ATP. 1-(5-Phospho-D-ribosyl)-ATP + Diphosphate <=> ATP + 5-Phospho-alpha-D-ribose 1-diphosphate (R01071, EC 2.4.2.17). Catalysed by ATP phosphoribosyltransferase: hisG (MPNTM1_03537).
2) 1-(5-Phospho-D-ribosyl)-ATP => Phosphoribosyl-AMP. 1-(5-Phospho-D-ribosyl)-ATP + H2O <=> Phosphoribosyl-AMP + Diphosphate (R04035, EC 3.6.1.31). Catalysed by phosphoribosyl-ATP pyrophosphohydrolase: hisE (MPNTM1_03536).
3) Phosphoribosyl-AMP => 5-(5-Phospho-D-ribosylaminoformimino)-1-(5-phosphoribosyl)-imidazole-4-carboxamide. Phosphoribosyl-AMP + H2O <=> 5-(5-Phospho-D-ribosylaminoformimino)-1-(5-phosphoribosyl)-imidazole-4-carboxamide (R04037, EC 3.5.4.19). Catalysed by phosphoribosyl-AMP cyclohydrolase: hisI (MPNTM1_04224).
4) 5-(5-Phospho-D-ribosylaminoformimino)-1-(5-phosphoribosyl)-imidazole-4-carboxamide => N-(5'-Phospho-D-1'-ribulosylformimino)-5-amino-1-(5''-phospho-D-ribosyl)-4-imidazolecarboxamide. Reaction R04640.
5) N-(5'-Phospho-D-1'-ribulosylformimino)-5-amino-1-(5''-phospho-D-ribosyl)-4-imidazolecarboxamide => D-erythro-1-(Imidazol-4-yl)glycerol 3-phosphate. N-(5'-Phospho-D-1'-ribulosylformimino)-5-amino-1-(5''-phospho-D-ribosyl)-4-imidazolecarboxamide + L-Glutamine <=> D-erythro-1-(Imidazol-4-yl)glycerol 3-phosphate + 1-(5'-Phosphoribosyl)-5-amino-4-imidazolecarboxamide + L-Glutamate (R04558, EC 4.3.2.10). Catalysed by imidazole glycerol-phosphate synthase subunit HisF: hisF (MPNTM1_04225); imidazole glycerol-phosphate synthase subunit HisH: hisH (MPNTM1_04228).
6) D-erythro-1-(Imidazol-4-yl)glycerol 3-phosphate => 3-(Imidazol-4-yl)-2-oxopropyl phosphate. Reaction R03457.
7) 3-(Imidazol-4-yl)-2-oxopropyl phosphate <=> L-Histidinol phosphate. L-Histidinol phosphate + 2-Oxoglutarate <=> 3-(Imidazol-4-yl)-2-oxopropyl phosphate + L-Glutamate (R03243, EC 2.6.1.9). Catalysed by histidinol-phosphate aminotransferase: pat (MPNTM1_01637), hisC (MPNTM1_04230).
8) L-Histidinol phosphate => L-Histidinol. Reaction R03013.
9) L-Histidinol => L-Histidinal. L-Histidinol + NAD+ <=> L-Histidinal + NADH + H+ (R03012, EC 1.1.1.23). Catalysed by histidinol dehydrogenase: hisD (MPNTM1_04231).
10) L-Histidinal => L-Histidine. L-Histidinal + H2O + NAD+ <=> L-Histidine + NADH + H+ (R01163, EC 1.1.1.23). Catalysed by histidinol dehydrogenase: hisD.

Ergothioneine biosynthesis, bacteria, histidine => ergothioneine (module M01062, complete in this genome)
1) L-Glutamate + L-Cysteine => gamma-L-Glutamyl-L-cysteine. ATP + L-Glutamate + L-Cysteine <=> ADP + Orthophosphate + gamma-L-Glutamyl-L-cysteine (R00894, EC 6.3.2.2). Catalysed by glutamate---cysteine ligase: egtA (MPNTM1_01762).
2) New starting compound: L-Histidine => Hercynine. L-Histidine + 3 S-Adenosyl-L-methionine + H+ <=> Hercynine + 3 S-Adenosyl-L-homocysteine (R01169, EC 2.1.1.44). Catalysed by L-histidine Nalpha-methyltransferase: egtD (MPNTM1_01765).
3) gamma-L-Glutamyl-L-cysteine + Hercynine => gamma-L-Glutamyl-S-(hercyn-2-yl)-L-cysteine S-oxide. Hercynine + gamma-L-Glutamyl-L-cysteine + Oxygen <=> gamma-L-Glutamyl-S-(hercyn-2-yl)-L-cysteine S-oxide + H2O (R11013, EC 1.14.99.50). Catalysed by gamma-glutamyl hercynylcysteine S-oxide synthase: egtB (MPNTM1_01763).
4) gamma-L-Glutamyl-S-(hercyn-2-yl)-L-cysteine S-oxide => S-(Hercyn-2-yl)-L-cysteine S-oxide. gamma-L-Glutamyl-S-(hercyn-2-yl)-L-cysteine S-oxide + H2O <=> S-(Hercyn-2-yl)-L-cysteine S-oxide + L-Glutamate (R11021, EC 3.5.1.118). Catalysed by gamma-glutamyl hercynylcysteine S-oxide hydrolase: egtC (MPNTM1_01764).
5) S-(Hercyn-2-yl)-L-cysteine S-oxide => Ergothioneine. S-(Hercyn-2-yl)-L-cysteine S-oxide + Reduced acceptor <=> Ergothioneine + Pyruvate + Ammonia + Acceptor (R11023, EC 4.4.1.36). Catalysed by hercynylcysteine S-oxide lyase: egtE (MPNTM1_01766).

Further reactions
Imidazole-4-acetaldehyde => Imidazole-4-acetate. Imidazole-4-acetaldehyde + NAD+ + H2O <=> Imidazole-4-acetate + NADH + H+ (R04065, EC 1.2.1.3). Catalysed by aldehyde dehydrogenase (NAD+): MPNTM1_05113, MPNTM1_05349.

Modules complete in this genome
Histidine biosynthesis, PRPP => histidine (M00026)
Ergothioneine biosynthesis, bacteria, histidine => ergothioneine (M01062)
